Pseudomonas_syringae_pv._aesculi_str._2250_SEED_model (yw595/SEED): Galactose metabolism
Organism: Pseudomonas amygdali pv. aesculi str. 2250
7 reactions and 11 genes.
The model file names no subsystems; reactions are grouped by the subsystem or pathway that their identifiers have in BiGG, VMH, KEGG or MetaCyc, so a group may be only a fragment of its pathway.

- D-Galactonate => H2O + 2-Dehydro-3-deoxy-D-galactonate in the cytosol. D-Galactonate hydro-lyase (EC 4.2.1.6), encoded by peg.546.
- ATP + 2-Dehydro-3-deoxy-D-galactonate <=> ADP + 2-Dehydro-3-deoxy-D-galactonate 6-phosphate in the cytosol. ATP:2-dehydro-3-deoxy-galactonokinase (EC 2.7.1.178, 2.7.1.58), encoded by peg.544.
- 2-Dehydro-3-deoxy-D-galactonate 6-phosphate <=> Pyruvate + Glyceraldehyde3-phosphate in the cytosol. 2-Dehydro-3-deoxy-D-galactonate-6-phosphate (EC 4.1.2.21, 4.1.2.55), encoded by peg.545.
- H2O + Melitose <=> D-Fructose + Melibiose in the cytosol. Raffinose fructohydrolase (EC 3.2.1.26), encoded by peg.2433.
- ATP + D-Tagatose 6-phosphate <=> ADP + D-Tagatose 1,6-biphosphate in the cytosol. ATP:D-tagatose-6-phosphate 1-phosphotransferase (EC 2.7.1.144), encoded by peg.4847.
- UDP-glucose <=> UDP-galactose in the cytosol. UDPglucose 4-epimerase (EC 5.1.3.2), encoded by (peg.1421 and peg.1552 and peg.1649) or (peg.3293) or (peg.135).
- UDP-galactose <=> UDP-D-galacto-1,4-furanose in the cytosol. UDP-D-galactopyranose furanomutase (EC 5.4.99.9), encoded by peg.3095.